A KEGG organism pathway
Organism: Ceratitis capitata (Mediterranean fruit fly) (Eukaryotes > Animals > Insects > Diptera)
Genes are placed on KEGG's reference pathway by orthology. The organism may not use every step.
Only part of this genome's gene assignments is listed here.

Reaction sequence 1
Step 1: [Protein]-L-serine => (Xyl)1 (Ser)1. UDP-D-xylose + [Protein]-L-serine <=> UDP + G00154 (R05925, EC 2.4.2.26). Catalysed by protein xylosyltransferase: oxt (101456251).
Step 2: (Xyl)1 (Ser)1 => (Gal)1 (Xyl)1 (Ser)1. UDP-D-galactose + G00154 <=> UDP + G00155 (R05926, EC 2.4.1.133). Catalysed by xylosylprotein 4-beta-galactosyltransferase: beta4GalT7 (101450437).
Step 3: (Gal)1 (Xyl)1 (Ser)1 => (Gal)2 (Xyl)1 (Ser)1. UDP-D-galactose + G00155 <=> UDP + G00156 (R05927, EC 2.4.1.134). Catalysed by galactosylxylosylprotein 3-beta-galactosyltransferase: beta3GalTII (101456591).
Step 4: (Gal)2 (Xyl)1 (Ser)1 => (Gal)2 (GlcA)1 (Xyl)1 (Ser)1. UDP-D-glucuronate + G00156 <=> UDP + G00157 (R05928, EC 2.4.1.135). Catalysed by galactosylgalactosylxylosylprotein 3-beta-glucuronosyltransferase 3: GlcAT-I (101459281).

Reaction sequence 2 (genes listed for only part of it)
Step 1: (Gal)2 (GlcA)1 (Xyl)1 (Ser)1 => (Gal)2 (GalNAc)1 (GlcA)1 (Xyl)1 (Ser)1. Reaction R05929.
Step 2: (Gal)2 (GalNAc)1 (GlcA)1 (Xyl)1 (Ser)1 => (Gal)2 (GalNAc)1 (GlcA)2 (Xyl)1 (Ser)1. UDP-D-glucuronate + G00158 <=> UDP + G00159 (R05931, EC 2.4.1.226). Catalysed by chondroitin polymerizing factor: Chpf (101461865); chondroitin sulfate synthase: Chsy (101459625).
Step 3: (Gal)2 (GalNAc)1 (GlcA)2 (Xyl)1 (Ser)1 => (Gal)2 (GalNAc)2 (GlcA)2 (Xyl)1 (Ser)1. UDP-N-acetyl-D-galactosamine + G00159 <=> UDP + G00160 (R05932, EC 2.4.1.175). Catalysed by chondroitin polymerizing factor: Chpf; chondroitin sulfate synthase: Chsy.

Other genes on the map
  101453048: carbohydrate sulfotransferase 11 [K01017; EC 2.8.2.5]

This pathway is Glycosaminoglycan biosynthesis - chondroitin sulfate / dermatan sulfate - Ceratitis capitata (Mediterranean fruit fly).
KEGG pathway ccat00532
Class: Metabolism > Glycan biosynthesis and metabolism

Modules complete in this genome
  Glycosaminoglycan biosynthesis, linkage tetrasaccharide (M00057)
